One subsystem of EMBL GEMs Ndongobacter massiliensis Marseille P3170, a genome-scale metabolic model of Ndongobacter massiliensis Marseille P3170: 3 reactions and 2 genes.
The model file names no subsystems; reactions are grouped by the subsystem or pathway that their identifiers have in BiGG, VMH, KEGG or MetaCyc, so a group may be only a fragment of its pathway.

1. 2C-methyl-D-erythritol 2,4 cyclodiphosphate dehydratase
   2-C-methyl-D-erythritol 2,4-cyclodiphosphate + H+ + Ferredoxin (reduced form 4:2) -> 1-hydroxy-2-methyl-2-(E)-butenyl 4-diphosphate + H2O + Ferredoxin (oxidized form 4:2)  (cytosol)
   Genes: WP_072514306.1

2. 5,10-methylenetetrahydrofolate reductase (FADH2), EC 1.7.99.5
   FADH2 + H+ + 5,10-Methylenetetrahydrofolate -> 5-Methyltetrahydrofolate + FAD  (cytosol)

3. Phosphopantothenate-cysteine ligase, EC 6.3.2.5
   D-4'-Phosphopantothenate + CTP + L-Cysteine -> N-((R)-4-Phosphopantothenoyl)-L-cysteine + CDP + H+ + Phosphate  (cytosol)
   Genes: WP_072514198.1

Subsystem: Vitamins and Cofactor Biosynthesis